A KEGG organism pathway
Organism: Candidatus Xianfuyuplasma coldseepsis (Prokaryotes > Bacteria > Mycoplasmatota > Xianfuyuplasma)
Projected from a reference pathway through KEGG orthologs, so not all of it need apply to this organism.

Genes
* ssb (G4Z02_06360): single-stranded DNA-binding protein [K03111]
* ssb (G4Z02_08730): single-stranded DNA-binding protein [K03111]
* recF (G4Z02_03985): DNA replication/repair protein RecF [K03629]
* recR (G4Z02_04125): recombination protein RecR [K06187]
* recA (G4Z02_07745): recombinase RecA [K03553]
* polA (G4Z02_07250): DNA polymerase I [K02335; EC 2.7.7.7]
* ruvA (G4Z02_08580): Holliday junction branch migration protein RuvA [K03550]
* ruvB (G4Z02_08855): Holliday junction branch migration DNA helicase RuvB [K03551; EC 5.6.2.4]
* recG (G4Z02_07470): ATP-dependent DNA helicase RecG [K03655; EC 5.6.2.4]
* G4Z02_07605: ATP-dependent RecD-like DNA helicase [K03581; EC 3.1.11.5]
* G4Z02_02995: DNA polymerase III subunit alpha [K02337; EC 2.7.7.7]
* G4Z02_07310: PolC-type DNA polymerase III [K03763; EC 2.7.7.7]
* dnaN (G4Z02_03975): DNA polymerase III subunit beta [K02338; EC 2.7.7.7]
* priA (G4Z02_00785): primosomal protein N' [K04066; EC 5.6.2.4]

This pathway is Homologous recombination - Candidatus Xianfuyuplasma coldseepsis.
KEGG pathway xcl03440
Class: Genetic Information Processing > Replication and repair

Homologous recombination (HR) is essential for the accurate repair of DNA double-strand breaks (DSBs), potentially lethal lesions. HR takes place in the late S-G2 phase of the cell cycle and involves the generation of a single-stranded region of DNA, followed by strand invasion, formation of a Holliday junction, DNA synthesis using the intact strand as a template, branch migration and resolution. It is investigated that RecA/Rad51 family proteins play a central role. The breast cancer susceptibility protein Brca2 and the RecQ helicase BLM (Bloom syndrome mutated) are tumor suppressors that maintain genome integrity, at least in part, through HR.
